One subsystem of EMBL GEMs Nitrolancea hollandica Lb, a genome-scale metabolic model of Nitrolancea hollandica Lb: 3 reactions and 3 genes.
The model file names no subsystems; reactions are grouped by the subsystem or pathway that their identifiers have in BiGG, VMH, KEGG or MetaCyc, so a group may be only a fragment of its pathway.

1. Adenylate kinase (d form)
   DAMP + DATP <=> 2 DADP  (cytosol)
   Genes: WP_008480927.1

2. Nucleoside-diphosphate kinase (ATP dIDP), EC 2.7.4.6
   ATP + DIDP => ADP + DITP  (cytosol)
   Genes: WP_008478507.1

3. Sulfate adenylyltransferase, EC 2.7.7.4
   ATP + H+ + Sulfate => Adenosine 5'-phosphosulfate + Diphosphate  (cytosol)
   Genes: WP_008477962.1

Subsystem: Nucleotides